A KEGG organism pathway
Organism: Pseudoliparis swirei (Mariana hadal snailfish) (Eukaryotes > Animals > Fishes > other Teleostei)
Genes are placed on KEGG's reference pathway by orthology. The organism may not use every step.

[Interactions and regulation (reference wiring, genes placed by orthology)]
3',5'-Cyclic AMP activates rapgef2b and prkacaa group (prkacaa, prkacba, prkacbb, 130190218 [PKA]).
rapgef2b activates kras group (kras, rras, rras2, mrasa, 130195891 [HRAS], zgc:55558).
kras group activates braf, raf1a and araf.
araf activates map2k1 and map2k2a by phosphorylation.
map2k2a phosphorylates mapk3/mapk1.
mapk3/mapk1 binds lamtor3.
mapk3/mapk1 phosphorylates 130203224 [MAPT], stmn1b/130193576 [STMN1], pla2g4f.1 group (pla2g4f.1, 130188979 [PLA2G4], 130194399 [PLA2G4], 130207553 [PLA2G4], 130207554 [PLA2G4]), mknk1/mknk2b, rps6ka1 group (rps6ka1, rps6ka3b, rps6kal, 130193190 [RPS6KA]), elk1, elk4 and the complex of myca + max/130201384 [MAX].
lamtor3 binds map2k1 and map2k2a.
map2k1 phosphorylates mapk3/mapk1.
rps6ka1 group phosphorylates atf4b/atf4a.
mknk1/mknk2b phosphorylates atf4b/atf4a.
raf1a phosphorylates map2k1 and map2k2a.
braf phosphorylates map2k1 and map2k2a.
prkacaa group phosphorylates 130199451 [RAP1A]/130207780 [RAP1A]/130200387 [RAP1B].
130199451 [RAP1A]/130207780 [RAP1A]/130200387 [RAP1B] activates braf.
Diacylglycerol activates prkcab group (prkcab, prkcg, 130189644 [PRKCA], 130188608 [PRKCB], 130190241 [PRKCB]) and prkacaa group.
prkcab group phosphorylates kras group and raf1a.
cacna1aa group (cacna1aa, cacna1ab, cacna1ba, cacna1bb, cacna1c, cacna1db, cacna1da, cacna1ea, cacna1fb, cacna1fa, cacna1g, cacna1ha, cacna2d2a, cacna2d3a, cacna2d3, cacna2d4a, cacnb1, cacnb2a, cacnb3b, cacng2a, cacng3b, cacng5b, cacng6b, cacng7b, cacng8b, 130197634 [CACNA1E], 130188527 [CACNA1I], 130199202 [CACNA1S], 130208009 [CACNA1S], 130195737 [CACNA2D1], 130200419 [CACNA2D1], 130208271 [CACNA2D2], 130195260 [CACNA2D4], 130200161 [CACNB3], 130204599 [CACNB4], 130189270 [CACNG1], 130189652 [CACNG1], 130190313 [CACNG3], 130188986 [CACNG4], 130189649 [CACNG4], 130189651 [CACNG5], 130203619 [CACNG6], 130202765 [CACNG7], 130202251 [CACNG8]) is linked to rasgrf1 group (rasgrf1, rasgrf2b, rasgrf2a, 130192590 [RASGRF1], 130194990 [RASGRF1]) and rasgrp4 group (rasgrp4, rasgrp3, 130201278 [RASGRP1], 130212035 [RASGRP2]) via Calcium cation.
rasgrp4 group activates kras group.
rasgrf1 group activates kras group.
egf group (egf, tgfa, fgf1a, fgf2, fgf8b, fgf3, fgf4, fgf7, fgf22, fgf5, fgf17, fgf6b, fgf9, fgf8a, fgf24, fgf18a, fgf20b, fgf16, fgf19, fgf21, fgf23, ngfa, ngfb, ntf3, igf1, igf2b, pdgfab, pdgfba, pdgfc, pdgfd, kitlga, vegfab, vegfaa, vegfba, pgfb, vegfc, vegfd, hgfb, hgfa, angpt1, angpt4, angpt2b, angpt2a, efna3a, efna5b, efna1a, efna2a, efna1b, efna3b, gdnfa, 130196905 [EREG], 130190369 [FGF], 130195834 [FGF], 130196840 [FGF], 130195833 [FGF23], 130200048 [IGF1], 130212676 [IGF1], 130213272 [IGF1], 130213274 [IGF1], 130213275 [IGF1], 130213282 [IGF1], 130206633 [IGF2], 130200679 [KITLG], 130202566 [PGF], 130204681 [VEGFC_D], 130205517 [EFNA], si:dkey-246i14.3, 130197140 [GDNF], 130198509 [NRTN], 130194207 [ARTN], 130197653 [ARTN], 130189730 [PSPN]) activates erbb2 group (erbb2, erbb3b, erbb3a, fgfr1a, fgfr1b, fgfr2, fgfr3, fgfr4, ngfra, ngfrb, nradd, ntrk1, ntrk2a, ntrk2b, insra, igf1rb, igf1ra, pdgfra, pdgfrb, csf1ra, kitb, kita, flt3, flt1, kdrl, flt4, kdr, met, epha2b, epha2a, ret, 130206605 [EGFR], 130201129 [ERBB4], 130204525 [ERBB4], si:ch211-167j9.5, 130191752 [CSF1R]).
gna12a/130188995 [GNG12]/130193556 [GNG12] activates 130211351 [RASA2].
130211351 [RASA2] inhibits kras group.
sos2 binds grb2b/grb2a.
sos2 activates kras group.
grb2b/grb2a binds erbb2 group.
nf1a inhibits kras group.
rasa1a inhibits kras group.
ptprr group (ptprr, ptpn5, dusp3a, 130189801 [DUSP3]) inhibits mapk3/mapk1 by dephosphorylation.
dusp1 group (dusp1, dusp5, dusp8a, dusp2, dusp4, dusp7, dusp6, dusp10, si:ch211-195b15.8, 130199049 [DUSP2S], 130191520 [DUSP10]) inhibits mapk3/mapk1 by dephosphorylation.
hspa8 group (hspa8, hsc70, 130188662 [HSPA1_6_8], 130192351 [HSPA1_6_8], 130210285 [HSPA1_6_8]) inhibits mapk8b group (mapk8b, mapk10, mapk8a, mapk9).
mapk8b group binds mapk8ip3 and crkl/crk/130191725 [CRK].
mapk8b group phosphorylates jun group (jun, fosaa, fosab, 130197944 [JUN], 130202820 [FOS]), jund/130193884 [JUND], elk1 and tp53.
mapk8b group inhibits 130193810 [NFATC1]/130213187 [NFATC1] and nfatc3a/130195263 [NFATC3] by phosphorylation.
ppp3ca group (ppp3ca, ppp3cca, ppp3ccb, ppp3cb, ppp3r1b, 130211606 [PPP3C], 130207317 [PPP3R]) dephosphorylates 130193810 [NFATC1]/130213187 [NFATC1] and nfatc3a/130195263 [NFATC3].
The complex of 130207104 [SRF] + elk4 + elk1 induces expression of fosaa/fosab/130202820 [FOS].
130207104 [SRF] binds elk1 and elk4.
rac1b group (rac1b, cdc42l, rac2, rac3b, 130203598 [RAC1], 130199341 [CDC42], 130208099 [CDC42]) activates pak1/pak2b/130201051 [PAK2].
pak1/pak2b/130201051 [PAK2] phosphorylates map3k2/map3k3/map3k22.
map3k9/map3k10/map3k21 phosphorylates map2k7.
map2k7 binds mapk8ip3.
map2k7 phosphorylates mapk8b group.
map3k8 phosphorylates map3k14a/130204111 [MAP3K14], ikbkb group (ikbkb, ikbkg, 130203616 [IKBKA], 130207612 [IKBKA]), map2k1 and map2k2a.
ikbkb group acts indirectly on nfkb1/rela/relb.
map3k14a/130204111 [MAP3K14] acts indirectly on nfkb1/rela/relb.
map3k14a/130204111 [MAP3K14] phosphorylates ikbkb group.
ppm1aa/ppm1nb inhibits 130188772 [MAP2K6]/130203445 [MAP2K6], map2k7 and map2k4a/map2k4b by dephosphorylation.
map2k4a/map2k4b binds mapk8ip3, crkl/crk/130191725 [CRK], flna and arrb1/arrb2b/130210096 [ARRB].
map2k4a/map2k4b phosphorylates mapk8b group.
130188772 [MAP2K6]/130203445 [MAP2K6] phosphorylates mapk12a group (mapk12a, mapk13, mapk14a, mapk11, mapk12b, mapk14b, zgc:171775).
mapk12a group phosphorylates atf2, elk1, tp53, elk4, ddit3, max/130201384 [MAX], mef2cb/130205541 [MEF2C], mapkapk5, mapkapk2a/mapkapk3/130208716 [MAPKAPK3], rps6ka5/rps6ka4 and cdc25b.
rps6ka5/rps6ka4 phosphorylates atf4b/atf4a.
mapkapk2a/mapkapk3/130208716 [MAPKAPK3] phosphorylates hspb1/130205786 [HSPB1] and atf4b/atf4a.
mapkapk5 phosphorylates hspb1/130205786 [HSPB1].
mapk8ip2/130192530 [MAPK8IP1]/130195959 [MAPK8IP1] binds mapk8b group, map2k7 and 130211482 [MAP3K11].
130211482 [MAP3K11] binds mapk8ip3.
130211482 [MAP3K11] phosphorylates map2k7.
dusp5 group (dusp5, dusp8a, dusp2, dusp4, dusp7, dusp10, si:ch211-195b15.8, 130199049 [DUSP2S], 130191520 [DUSP10]) inhibits mapk8b group and mapk12a group by dephosphorylation.
130197339 [IL1B] activates 130191323 [IL1R1]/130210696 [IL1RAP].
130191323 [IL1R1]/130210696 [IL1RAP] activates myd88.
myd88 activates irak1/irak4.
irak1/irak4 indirectly activates traf6.
traf6 binds tab1.
tab1 activates map3k7/130202308 [MAP3K7].
map3k7/130202308 [MAP3K7] phosphorylates map3k14a/130204111 [MAP3K14], ikbkb group, 130188772 [MAP2K6]/130203445 [MAP2K6] and nlk1/nlk2.
faslg/cd40lg activates fas.
fas activates daxx.
daxx activates map3k5/si:ch211-1i11.3.
map3k5/si:ch211-1i11.3 phosphorylates 130188772 [MAP2K6]/130203445 [MAP2K6].
tgfb1a group (tgfb1a, tgfb2, tgfb5, tgfb3, 130202874 [TGFB3]) activates tgfbr2b/tgfbr1b/130194905 [TGFBR2].
tgfbr2b/tgfbr1b/130194905 [TGFBR2] activates daxx.
tnfrsf1a/130199677 [TNFRSF1A] is linked to tradd (relation type not given).
tradd activates traf2b/130196697 [TRAF2]/130205745 [TRAF2].
tradd indirectly activates casp3a/130210015 [CASP3].
casp3a/130210015 [CASP3] activates stk3 and pak1/pak2b/130201051 [PAK2].
traf2b/130196697 [TRAF2]/130205745 [TRAF2] activates map4k2, map3k5/si:ch211-1i11.3 and tab1.
map3k12/map3k13/130208810 [MAP3K12] phosphorylates map2k7.
map3k20a/130197783 [ZAK] phosphorylates map2k7.
akt3b group (akt3b, akt1, akt3a, akt2, 130210815 [AKT]) inhibits map3k5/si:ch211-1i11.3 and map2k4a/map2k4b by phosphorylation.
ptprr group inhibits mapk8b group and mapk12a group by dephosphorylation.
gadd45ab group (gadd45ab, gadd45ga, gadd45gb.1, 130201521 [GADD45], 130205428 [GADD45]) activates map3k4.
map3k4 activates 130188772 [MAP2K6]/130203445 [MAP2K6] by phosphorylation.
tab2 binds traf6.
tab2 activates map3k7/130202308 [MAP3K7].
ecsit binds traf6.
taok2a group (taok2a, taok3a, taok2b, taok3b, taok1a, 130190125 [TAO]) activates 130188772 [MAP2K6]/130203445 [MAP2K6] by phosphorylation.
ppm1bb/ppm1ba inhibits map3k7/130202308 [MAP3K7] by dephosphorylation.
ppp5c inhibits map3k5/si:ch211-1i11.3 by dephosphorylation.
map2k5 phosphorylates mapk7.
mapk7 phosphorylates nr4a1/130209013 [NR4A1].

[Genes]
cacng6b (130187898): voltage-dependent calcium channel gamma-6 subunit [K04871]
mapk8ip3 (130188217): LOW QUALITY PROTEIN: C-Jun-amino-terminal kinase-interacting protein 3 [K04436]
si:ch211-195b15.8 (130188260): dual specificity protein phosphatase 8 [K04459; EC 3.1.3.16, 3.1.3.48]
rac1b (130188305): ras-related C3 botulinum toxin substrate 1b [K04392]
prkacaa (130188307): protein kinase, cAMP-dependent, catalytic, alpha, genome duplicate a isoform X1 [K04345; EC 2.7.11.11]
map2k4a (130188386): dual specificity mitogen-activated protein kinase kinase 4a isoform X1 [K04430; EC 2.7.12.2]
cacna1aa (130188457): voltage-dependent P/Q-type calcium channel subunit alpha-1A [K04344]
cacna1ha (130188471): voltage-dependent T-type calcium channel subunit alpha-1H [K04855]
130188527: voltage-dependent calcium channel T type alpha-1I [K04856]
ngfra (130188579): tumor necrosis factor receptor superfamily member 16 [K02583]
130188608: protein kinase C beta type-like isoform X1 [K19662; EC 2.7.11.13]
atf4b (130188618): LOW QUALITY PROTEIN: activating transcription factor 4b [K04374]
taok2a (130188657): serine/threonine-protein kinase TAO2 isoform X1 [K04429; EC 2.7.11.1]
nlk1 (130188659): nemo-like kinase, type 1 [K04468; EC 2.7.11.24]
130188662: heat shock 70 kDa protein 1-like [K03283]
cacng2a (130188685): calcium channel, voltage-dependent, gamma subunit 2a isoform X1 [K04867]
130188772: dual specificity mitogen-activated protein kinase kinase 6-like [K04433; EC 2.7.12.2]
grb2b (130188804): growth factor receptor-bound protein 2b [K04364]
cacnb1 (130188864): voltage-dependent L-type calcium channel subunit beta-1 isoform X1 [K04862]
map3k3 (130188944): mitogen-activated protein kinase kinase kinase 3 [K04421; EC 2.7.11.25]
prkcab (130188951): protein kinase C alpha type isoform X1 [K02677; EC 2.7.11.13]
130188979: cytosolic phospholipase A2 gamma-like isoform X1 [K16342; EC 3.1.1.4]
pdgfab (130188983): platelet-derived growth factor alpha polypeptide b [K04359]
130188986: voltage-dependent calcium channel gamma-4 [K04869]
130188995: guanine nucleotide-binding protein G(I)/G(S)/G(O) subunit gamma-7-like [K04347]
cacng5b (130189001): voltage-dependent calcium channel gamma-5 subunit isoform X1 [K04870]
rras (130189027): ras-related protein R-Ras [K07830]
zgc:55558 (130189051): GTPase KRas [K07827]
cacng3b (130189106): voltage-dependent calcium channel gamma-3 subunit [K04868]
map3k14a (130189187): mitogen-activated protein kinase kinase kinase 14 [K04466; EC 2.7.11.25]
130189270: voltage-dependent calcium channel gamma-1 [K04866]
mapk3 (130189362): mitogen-activated protein kinase 3 [K04371; EC 2.7.11.24]
gna12a (130189521): guanine nucleotide-binding protein subunit alpha-12a isoform X1 [K04346]
akt3b (130189546): RAC-gamma serine/threonine-protein kinase [K04456; EC 2.7.11.1]
130189644: protein kinase C alpha type-like [K02677; EC 2.7.11.13]
130189649: voltage-dependent calcium channel gamma-4 [K04869]
130189651: voltage-dependent calcium channel gamma-5 [K04870]
130189652: voltage-dependent calcium channel gamma-1 [K04866]
pdgfba (130189721): platelet-derived growth factor subunit B [K17386]
130189730: artemin [K25416]
130189801: dual specificity protein phosphatase 3-like [K17614; EC 3.1.3.16, 3.1.3.48]
grb2a (130189891): growth factor receptor-bound protein 2a [K04364]
ppp3r1b (130189916): calcineurin subunit B type 1b [K06268]
rac2 (130189990): ras-related C3 botulinum toxin substrate 2 isoform X1 [K07860]
atf4a (130190034): cyclic AMP-dependent transcription factor ATF-4 [K04374]
map2k7 (130190042): dual specificity mitogen-activated protein kinase kinase 7 isoform X1 [K04431; EC 2.7.12.2]
rps6ka4 (130190052): ribosomal protein S6 kinase alpha-4 isoform X1 [K16510; EC 2.7.11.1]
130190125: serine/threonine-protein kinase TAO1-like isoform X1 [K04429; EC 2.7.11.1]
tab1 (130190177): TGF-beta-activated kinase 1 and MAP3K7-binding protein 1 isoform X1 [K04403]
130190218: cAMP-dependent protein kinase catalytic subunit alpha-like [K04345; EC 2.7.11.11]
130190241: protein kinase C beta type isoform X1 [K19662; EC 2.7.11.13]
130190313: voltage-dependent calcium channel gamma-3 [K04868]
130190369: fibroblast growth factor 20-like [K04358]
fgfr4 (130190456): fibroblast growth factor receptor 4 [K05095; EC 2.7.10.1]
casp3a (130190550): caspase-3a [K02187; EC 3.4.22.56]
kitb (130190566): KIT proto-oncogene, receptor tyrosine kinase b isoform X1 [K05091; EC 2.7.10.1]
dusp5 (130190594): dual specificity protein phosphatase 5 [K04459; EC 3.1.3.16, 3.1.3.48]
fgf8b (130190623): fibroblast growth factor 8b [K04358]
vegfc (130190716): vascular endothelial growth factor C isoform X1 [K05449]
cacna1ab (130190740): LOW QUALITY PROTEIN: calcium channel, voltage-dependent, P/Q type, alpha 1A subunit, b [K04344]
130191323: interleukin 1 receptor type I [K04386]
130191520: dual specificity protein phosphatase 10-like [K20216; EC 3.1.3.16, 3.1.3.48]
stk3 (130191576): serine/threonine-protein kinase 3 isoform X1 [K04412]
130191725: C-crk adapter molecule crk [K04438]
130191752: macrophage colony-stimulating factor 1 receptor 2-like [K05090; EC 2.7.10.1]
ppp3ca (130191892): serine/threonine-protein phosphatase 2B catalytic subunit alpha isoform isoform X1 [K04348; EC 3.1.3.16]
hspb1 (130191999): heat shock protein beta-1 [K04455]
hspa8 (130192048): heat shock cognate 71 kDa protein [K03283]
nfatc3a (130192239): nuclear factor of activated T-cells, cytoplasmic 3 isoform X1 [K17333]
fgf3 (130192282): fibroblast growth factor 3 [K04358]
fgf4 (130192284): LOW QUALITY PROTEIN: fibroblast growth factor 4 [K04358]
fgf19 (130192285): fibroblast growth factor 19 [K22603]
130192351: heat shock 70 kDa protein 1 [K03283]
traf6 (130192387): TNF receptor-associated factor 6 [K03175; EC 2.3.2.27]
igf1rb (130192406): insulin-like growth factor 1b receptor isoform X1 [K05087; EC 2.7.10.1]
130192530: C-Jun-amino-terminal kinase-interacting protein 1-like isoform X1 [K04434]
130192590: Ras-specific guanine nucleotide-releasing factor 1 [K04349]
vegfd (130192652): vascular endothelial growth factor D [K05449]
tradd (130192771): tumor necrosis factor receptor type 1-associated DEATH domain protein isoform X1 [K03171]
fgf7 (130192868): fibroblast growth factor 7 [K04358]
rras2 (130192980): ras-related protein R-Ras2 [K07830]
efna3a (130193188): ephrin-A3 isoform X1 [K05462]
130193190: ribosomal protein S6 kinase alpha-2-like isoform X1 [K04373; EC 2.7.11.1]
map2k5 (130193272): dual specificity mitogen-activated protein kinase kinase 5 isoform X1 [K04463; EC 2.7.12.2]
prkacba (130193455): protein kinase, cAMP-dependent, catalytic, beta a isoform X1 [K04345; EC 2.7.11.11]
gadd45ab (130193555): growth arrest and DNA-damage-inducible, alpha, b [K04402]
130193556: guanine nucleotide-binding protein G(I)/G(S)/G(O) subunit gamma-12-like [K04347]
130193576: stathmin-like [K04381]
angpt1 (130193618): angiopoietin-1 [K05465]
mknk1 (130193677): MAP kinase-interacting serine/threonine-protein kinase 1 isoform X1 [K04372; EC 2.7.11.1]
kita (130193704): mast/stem cell growth factor receptor kita isoform X1 [K05091; EC 2.7.10.1]
kdr (130193789): vascular endothelial growth factor receptor 2 isoform X1 [K05098; EC 2.7.10.1]
cacna1ea (130193801): voltage-dependent calcium channel R type alpha-1E [K04852]
130193810: nuclear factor of activated T-cells, cytoplasmic 1-like isoform X1 [K04446]
130193884: transcription factor JunD-like [K04449]
pdgfra (130193912): platelet-derived growth factor receptor alpha [K04363; EC 2.7.10.1]
mknk2b (130194063): MAP kinase-interacting serine/threonine-protein kinase 2b [K04372; EC 2.7.11.1]
fgf22 (130194171): fibroblast growth factor 22 [K04358]
130194207: uncharacterized protein LOC130194207 [K25415]
map2k2a (130194253): dual specificity mitogen-activated protein kinase kinase 2a [K04369; EC 2.7.12.2]
daxx (130194257): death domain-associated protein 6 [K02308]
130194399: cytosolic phospholipase A2-like [K16342; EC 3.1.1.4]
pak2b (130194462): serine/threonine-protein kinase PAK 2b [K04410; EC 2.7.11.1]
jun (130194485): transcription factor AP-1 [K04448]
faslg (130194492): tumor necrosis factor ligand superfamily member 6 [K04389]
igf1ra (130194898): insulin-like growth factor 1a receptor [K05087; EC 2.7.10.1]
130194905: TGF-beta receptor type-2-like isoform X1 [K04388; EC 2.7.11.30]
met (130194916): hepatocyte growth factor receptor [K05099; EC 2.7.10.1]
map2k1 (130194985): dual specificity mitogen-activated protein kinase kinase 1 [K04368; EC 2.7.12.2]
130194990: Ras-specific guanine nucleotide-releasing factor 1 [K04349]
mapk8ip2 (130195135): C-Jun-amino-terminal kinase-interacting protein 2 isoform X1 [K04435]
kras (130195239): GTPase KRas isoform X1 [K07827]
dusp6 (130195248): dual specificity protein phosphatase 6 [K21946; EC 3.1.3.16, 3.1.3.48]
ptpn5 (130195249): tyrosine-protein phosphatase non-receptor type 5 [K18018; EC 3.1.3.48]
130195260: voltage-dependent calcium channel alpha-2/delta-4 [K04861]
130195263: nuclear factor of activated T-cells, cytoplasmic 3-like isoform X1 [K17333]
dusp8a (130195306): dual specificity protein phosphatase 8 isoform X1 [K04459; EC 3.1.3.16, 3.1.3.48]
rasgrf1 (130195343): ras-specific guanine nucleotide-releasing factor 1 isoform X1 [K04349]
igf2b (130195357): insulin-like growth factor 2b [K13769]
kitlga (130195412): kit ligand a [K05461]
irak4 (130195457): interleukin-1 receptor-associated kinase 4 [K04733; EC 2.7.11.1]
mapk12a (130195729): mitogen-activated protein kinase 12 isoform X1 [K04441; EC 2.7.11.24]
hgfb (130195735): hepatocyte growth factor [K05460]
130195737: voltage-dependent calcium channel alpha-2/delta-1 [K04858]
130195833: uncharacterized protein LOC130195833 [K22428]
130195834: fibroblast growth factor 4B-like [K04358]
130195891: GTPase HRas [K02833]
130195959: C-Jun-amino-terminal kinase-interacting protein 1-like [K04434]
fgf5 (130196071): fibroblast growth factor 5 [K04358]
ikbkb (130196210): inhibitor of nuclear factor kappa-B kinase subunit beta isoform X1 [K07209; EC 2.7.11.10]
taok3a (130196239): serine/threonine-protein kinase TAO3 [K04429; EC 2.7.11.1]
efna5b (130196262): ephrin-A5b isoform X1 [K05462]
gadd45ga (130196263): growth arrest and DNA-damage-inducible, gamma a [K04402]
mapkapk5 (130196271): MAP kinase-activated protein kinase 5 isoform X1 [K04442; EC 2.7.11.1]
fgf17 (130196340): fibroblast growth factor 17 [K04358]
cacna1ba (130196345): LOW QUALITY PROTEIN: calcium channel, voltage-dependent, N type, alpha 1B subunit, a [K04849]
fgfr1a (130196352): fibroblast growth factor receptor 1-A isoform X1 [K04362; EC 2.7.10.1]
mef2cb (130196413): myocyte enhancer factor 2cb isoform X1 [K04454]
mapk1 (130196458): mitogen-activated protein kinase 1 [K04371; EC 2.7.11.24]
araf (130196479): serine/threonine-protein kinase A-Raf [K08845; EC 2.7.11.1]
angpt2b (130196533): angiopoietin-2b isoform X1 [K05466]
ntrk2a (130196581): neurotrophic tyrosine kinase, receptor, type 2a [K04360; EC 2.7.10.1]
130196697: TNF receptor-associated factor 2-like [K03173; EC 2.3.2.27]
ppp3cca (130196700): LOW QUALITY PROTEIN: protein phosphatase 3, catalytic subunit, gamma isozyme, a [K04348; EC 3.1.3.16]
130196840: fibroblast growth factor 10-like [K04358]
130196905: proepiregulin-like isoform X1 [K09784]
efna1a (130197126): ephrin-A1a [K05462]
130197140: glial cell line-derived neurotrophic factor-like [K05452]
dusp2 (130197181): dual specificity protein phosphatase 2 [K04459; EC 3.1.3.16, 3.1.3.48]
rasa1a (130197325): ras GTPase-activating protein 1 [K04352]
130197339: interleukin-1 beta-like [K04519]
rasgrf2b (130197364): ras-specific guanine nucleotide-releasing factor 2 isoform X1 [K12326]
insra (130197581): insulin receptor a [K04527; EC 2.7.10.1]
130197634: voltage-dependent calcium channel R type alpha-1E [K04852]
130197653: uncharacterized protein LOC130197653 [K25415]
130197783: mitogen-activated protein kinase kinase kinase 13-A-like [K04424; EC 2.7.11.25]
130197944: transcription factor Jun-like [K04448]
prkacbb (130198180): LOW QUALITY PROTEIN: protein kinase, cAMP-dependent, catalytic, beta b [K04345; EC 2.7.11.11]
130198509: neurturin isoform X1 [K25414]
jund (130198553): transcription factor jun-D [K04449]
cacna1fb (130198907): LOW QUALITY PROTEIN: calcium channel, voltage-dependent, L type, alpha 1F subunit [K04853]
cacna1fa (130198943): voltage-dependent L-type calcium channel subunit alpha-1D [K04853]
elk1 (130199025): ETS domain-containing protein Elk-1 isoform X1 [K04375]
raf1a (130199044): raf-1 proto-oncogene, serine/threonine kinase a isoform X1 [K04366; EC 2.7.11.1]
130199049: dual specificity protein phosphatase 7-like [K04459; EC 3.1.3.16, 3.1.3.48]
ikbkg (130199061): NF-kappa-B essential modulator isoform X1 [K07210]
erbb3b (130199187): receptor tyrosine-protein kinase erbB-3b [K05084; EC 2.7.10.1]
cacna2d3a (130199196): voltage-dependent calcium channel subunit alpha-2/delta-3 [K04860]
130199202: voltage-dependent calcium channel L type alpha-1S [K04857]
flna (130199297): filamin-A isoform X1 [K04437]
130199341: cell division control protein 42 homolog isoform X1 [K04393]
ngfa (130199375): neurotrophin-7 [K02582]
130199451: Ras-related protein Rap-1A [K04353]
mapk13 (130199473): mitogen-activated protein kinase 13 [K04441; EC 2.7.11.24]
map3k12 (130199525): mitogen-activated protein kinase kinase kinase 12 isoform X1 [K04423; EC 2.7.11.25]
epha2b (130199570): ephrin type-A receptor 2 isoform X1 [K05103; EC 2.7.10.1]
nr4a1 (130199602): nuclear receptor subfamily 4 group A member 1 [K04465]
130199677: tumor necrosis factor receptor superfamily member 1A [K03158]
cacnb3b (130199789): voltage-dependent L-type calcium channel subunit beta-4 [K04864]
zgc:171775 (130199820): STKc_p38 domain-containing protein [K04441; EC 2.7.11.24]
130200048: insulin-like growth factor II isoform X1 [K05459]
130200161: voltage-dependent calcium channel beta-3 [K04864]
cacna1db (130200179): voltage-dependent L-type calcium channel subunit alpha-1D isoform X1 [K04851]
irak1 (130200188): interleukin-1 receptor-associated kinase 1 isoform X1 [K04730; EC 2.7.11.1]
mapk14a (130200204): mitogen-activated protein kinase 14A isoform X1 [K04441; EC 2.7.11.24]
mapk11 (130200241): mitogen-activated protein kinase 11 isoform X1 [K04441; EC 2.7.11.24]
cacna2d4a (130200257): voltage-dependent calcium channel subunit alpha-2/delta-4 [K04861]
ptprr (130200370): receptor-type tyrosine-protein phosphatase R isoform X1 [K04458; EC 3.1.3.48]
130200387: ras-related protein Rap-1b-like [K07836]
130200419: voltage-dependent calcium channel alpha-2/delta-1 [K04858]
braf (130200455): serine/threonine-protein kinase B-raf isoform X1 [K04365; EC 2.7.11.1]
mapk12b (130200493): mitogen-activated protein kinase 12b isoform X1 [K04441; EC 2.7.11.24]
igf1 (130200517): insulin-like growth factor I isoform X1 [K05459]
ntf3 (130200550): neurotrophin-3 isoform X1 [K04356]
hgfa (130200604): hepatocyte growth factor a [K05460]
fgf23 (130200640): fibroblast growth factor 23 [K22428]
fgf6b (130200643): fibroblast growth factor 6b isoform X1 [K04358]
130200679: uncharacterized protein LOC130200679 [K05461]
cacna1c (130200799): voltage-dependent L-type calcium channel subunit alpha-1C isoform X1 [K04850]
sos2 (130200969): son of sevenless homolog 2 isoform X1 [K03099]
130201051: serine/threonine-protein kinase PAK 2-like [K04410; EC 2.7.11.1]
130201129: receptor tyrosine-protein kinase erbB-4-like [K05085; EC 2.7.10.1]
lamtor3 (130201143): ragulator complex protein LAMTOR3 [K04370]
rps6ka1 (130201169): ribosomal protein S6 kinase alpha-1 isoform X1 [K04373; EC 2.7.11.1]
fgfr3 (130201204): fibroblast growth factor receptor 3 isoform X1 [K05094; EC 2.7.10.1]
map3k9 (130201234): mitogen-activated protein kinase kinase kinase 9 isoform X1 [K04417; EC 2.7.11.25]
akt1 (130201245): RAC-alpha serine/threonine-protein kinase isoform X1 [K04456; EC 2.7.11.1]
tgfb3 (130201274): transforming growth factor beta-3 proprotein [K13377]
130201278: RAS guanyl-releasing protein 1 [K04350]
fosaa (130201320): protein c-Fos [K04379]
cdc25b (130201347): M-phase inducer phosphatase 2 [K05866; EC 3.1.3.48]
130201384: protein max-like isoform X1 [K04453]
efna2a (130201432): ephrin-A2 [K05462]
mrasa (130201440): ras-related protein M-Ras [K07831]
130201521: growth arrest and DNA-damage-inducible protein [K04402]
fgf9 (130201526): fibroblast growth factor 4A [K04358]
pgfb (130201567): placenta growth factor [K16859]
atf2 (130201859): cyclic AMP-dependent transcription factor ATF-2 isoform X1 [K04450]
ppm1aa (130201962): protein phosphatase 1A isoform X1 [K04457; EC 3.1.3.16]
map3k20a (130201995): mitogen-activated protein kinase kinase kinase 20 isoform X1 [K04424; EC 2.7.11.25]
rps6ka5 (130201999): ribosomal protein S6 kinase alpha-5 [K04445; EC 2.7.11.1]
130202251: voltage-dependent calcium channel gamma-8 [K04873]
130202308: mitogen-activated protein kinase kinase kinase 7-like [K04427; EC 2.7.11.25]
map3k7 (130202411): mitogen-activated protein kinase kinase kinase 7 isoform X1 [K04427; EC 2.7.11.25]
vegfab (130202425): vascular endothelial growth factor Ab isoform X1 [K05448]
fosab (130202564): v-fos FBJ murine osteosarcoma viral oncogene homolog Ab [K04379]
130202566: vascular endothelial growth factor A-like isoform X1 [K16859]
max (130202644): protein max isoform X1 [K04453]
130202765: voltage-dependent calcium channel gamma-7 [K04872]
130202820: protein c-Fos-like [K04379]
dusp10 (130202866): dual specificity protein phosphatase 10 [K20216; EC 3.1.3.16, 3.1.3.48]
130202874: transforming growth factor beta-3 proprotein-like [K13377]
map3k5 (130203090): mitogen-activated protein kinase kinase kinase 5 [K04426; EC 2.7.11.25]
map2k4b (130203213): dual specificity mitogen-activated protein kinase kinase 4b [K04430; EC 2.7.12.2]
tab2 (130203221): TGF-beta-activated kinase 1 and MAP3K7-binding protein 2 isoform X1 [K04404]
130203224: microtubule-associated protein tau-like isoform X1 [K04380]
cacna1g (130203264): voltage-dependent T-type calcium channel subunit alpha-1G [K04854]
fgf21 (130203271): fibroblast growth factor 21 [K22429]
ppm1bb (130203291): protein phosphatase 1bb isoform X1 [K04461; EC 3.1.3.16]
erbb2 (130203325): receptor tyrosine-protein kinase erbB-2 [K05083; EC 2.7.10.1]
mapk8b (130203361): mitogen-activated protein kinase 8 [K04440; EC 2.7.11.24]
rac3b (130203394): ras-related C3 botulinum toxin substrate 3b [K07861]
130203445: dual specificity mitogen-activated protein kinase kinase 6 isoform X1 [K04433; EC 2.7.12.2]
ngfrb (130203534): nerve growth factor receptor b [K02583]
130203598: ras-related C3 botulinum toxin substrate 1-like [K04392]
130203616: inhibitor of nuclear factor kappa-B kinase subunit alpha-like isoform X1 [K04467; EC 2.7.11.10]
130203619: voltage-dependent calcium channel gamma-6 [K04871]
mapk7 (130203796): mitogen-activated protein kinase 7 isoform X1 [K04464; EC 2.7.11.24]
dusp3a (130203853): LOW QUALITY PROTEIN: dual specificity protein phosphatase 3 [K17614; EC 3.1.3.16, 3.1.3.48]
taok2b (130204063): serine/threonine-protein kinase TAO2 isoform X1 [K04429; EC 2.7.11.1]
130204111: mitogen-activated protein kinase kinase kinase 14-like isoform X1 [K04466; EC 2.7.11.25]
map3k2 (130204412): mitogen-activated protein kinase kinase kinase 2 isoform X1 [K04420; EC 2.7.11.25]
130204525: receptor tyrosine-protein kinase erbB-4-like isoform X1 [K05085; EC 2.7.10.1]
map3k13 (130204531): mitogen-activated protein kinase kinase kinase 13 isoform X1 [K04422; EC 2.7.11.25]
130204599: voltage-dependent calcium channel beta-4 [K04865]
map4k4 (130204655): mitogen-activated protein kinase kinase kinase kinase 4 isoform X1 [K04407; EC 2.7.11.1]
130204681: vascular endothelial growth factor C-like [K05449]
traf2b (130204860): TNF receptor-associated factor 2 [K03173; EC 2.3.2.27]
rasgrf2a (130204873): LOW QUALITY PROTEIN: ras-specific guanine nucleotide-releasing factor 2 [K12326]
cacna1bb (130205003): voltage-dependent N-type calcium channel subunit alpha-1B [K04849]
gadd45gb.1 (130205329): growth arrest and DNA-damage-inducible, gamma b, tandem duplicate 1 isoform X1 [K04402]
mapk10 (130205358): mitogen-activated protein kinase 10 isoform X1 [K04440; EC 2.7.11.24]
ntrk2b (130205362): neurotrophic tyrosine kinase, receptor, type 2b [K04360; EC 2.7.10.1]
130205428: growth arrest and DNA-damage-inducible protein [K04402]
ppp3ccb (130205441): protein phosphatase 3, catalytic subunit, gamma isozyme, b [K04348; EC 3.1.3.16]
crkl (130205446): crk-like protein [K04438]
130205517: ephrin-A5b-like [K05462]
fgfr1b (130205528): fibroblast growth factor receptor 1b isoform X1 [K04362; EC 2.7.10.1]
130205541: myocyte-specific enhancer factor 2C-like [K04454]
dusp4 (130205620): dual specificity protein phosphatase 4 [K04459; EC 3.1.3.16, 3.1.3.48]
130205745: TNF receptor-associated factor 2-like isoform X1 [K03173; EC 2.3.2.27]
taok3b (130205785): serine/threonine-protein kinase TAO3 [K04429; EC 2.7.11.1]
130205786: heat shock protein beta-1-like [K04455]
gdnfa (130205812): glial cell line-derived neurotrophic factor isoform X1 [K05452]
flt1 (130205915): vascular endothelial growth factor receptor 1 [K05096; EC 2.7.10.1]
vegfaa (130205993): vascular endothelial growth factor A-A isoform X1 [K05448]
map3k22 (130205998): mitogen-activated protein kinase kinase kinase 22 [K04421; EC 2.7.11.25]
tgfbr1b (130206014): TGF-beta receptor type-1b [K04674; EC 2.7.11.30]
rps6ka3b (130206028): ribosomal protein S6 kinase alpha-3 [K04373; EC 2.7.11.1]
tgfbr2b (130206043): TGF-beta receptor type-2 [K04388; EC 2.7.11.30]
cacnb2a (130206103): voltage-dependent L-type calcium channel subunit beta-2a isoform X1 [K04863]
map3k8 (130206121): mitogen-activated protein kinase kinase kinase 8 isoform X1 [K04415; EC 2.7.11.25]
flt3 (130206173): receptor-type tyrosine-protein kinase FLT3 [K05092; EC 2.7.10.1]
myd88 (130206432): myeloid differentiation primary response protein MyD88 isoform X1 [K04729]
tgfb2 (130206475): transforming growth factor beta-2 proprotein isoform X1 [K13376]
myca (130206496): transcriptional regulator Myc-A [K04377]
130206605: melanoma receptor tyrosine-protein kinase-like [K04361; EC 2.7.10.1]
130206633: insulin-like growth factor II [K13769]
akt3a (130206752): RAC-gamma serine/threonine-protein kinase isoform X1 [K04456; EC 2.7.11.1]
mapk8a (130206778): mitogen-activated protein kinase 8 isoform X1 [K04440; EC 2.7.11.24]
map3k4 (130206842): mitogen-activated protein kinase kinase kinase 4 isoform X1 [K04428; EC 2.7.11.25]
rasgrp3 (130207012): ras guanyl-releasing protein 3 isoform X1 [K12362]
map3k21 (130207016): mitogen-activated protein kinase kinase kinase 21 isoform X1 [K17534; EC 2.7.11.25]
130207104: serum response factor-like isoform X1 [K04378]
fgf8a (130207229): fibroblast growth factor 8 isoform X1 [K04358]
130207317: serine/threonine-protein phosphatase 2B regulatory subunit [K06268]
ppm1ba (130207341): protein phosphatase 1B isoform X1 [K04461; EC 3.1.3.16]
angpt2a (130207371): angiopoietin-2a [K05466]
130207452: mitogen-activated protein kinase kinase kinase kinase 3-like isoform X1 [K04406; EC 2.7.11.1]
fas (130207464): tumor necrosis factor receptor superfamily member 23 [K04390]
ret (130207538): LOW QUALITY PROTEIN: proto-oncogene tyrosine-protein kinase receptor Ret [K05126; EC 2.7.10.1]
pla2g4f.1 (130207552): cytosolic phospholipase A2 zeta [K16342; EC 3.1.1.4]
130207553: cytosolic phospholipase A2 beta-like [K16342; EC 3.1.1.4]
130207554: cytosolic phospholipase A2 beta-like [K16342; EC 3.1.1.4]
130207612: inhibitor of nuclear factor kappa-B kinase subunit alpha-like isoform X1 [K04467; EC 2.7.11.10]
fgfr2 (130207637): fibroblast growth factor receptor 2 isoform X1 [K05093; EC 2.7.10.1]
cacna2d2a (130207714): voltage-dependent calcium channel subunit alpha-2/delta-2a isoform X1 [K04859]
130207780: Ras-related protein Rap-1A [K04353]
130208009: voltage-dependent calcium channel L type alpha-1S [K04857]
angpt4 (130208052): LOW QUALITY PROTEIN: angiopoietin-4 [K05465]
tgfa (130208082): protransforming growth factor alpha [K08774]
130208099: cell division control protein 42 homolog isoform X1 [K04393]
130208271: voltage-dependent calcium channel alpha-2/delta-2 [K04859]
ddit3 (130208282): DNA damage-inducible transcript 3 protein [K04452]
mapkapk3 (130208312): MAP kinase-activated protein kinase 3 [K04444; EC 2.7.11.1]
cacna1da (130208331): calcium channel, voltage-dependent, L type, alpha 1D subunit, a [K04851]
elk4 (130208441): ETS domain-containing protein Elk-4 isoform X1 [K04376]
mapkapk2a (130208500): MAP kinase-activated protein kinase 2 [K04443; EC 2.7.11.1]
mapk14b (130208586): mitogen-activated protein kinase 14B [K04441; EC 2.7.11.24]
erbb3a (130208679): receptor tyrosine-protein kinase erbB-3a [K05084; EC 2.7.10.1]
130208716: MAP kinase-activated protein kinase 2-like [K04444; EC 2.7.11.1]
epha2a (130208723): ephrin type-A receptor 2a [K05103; EC 2.7.10.1]
ngfb (130208760): nerve growth factor [K02582]
dusp7 (130208781): dual specificity protein phosphatase 7 [K04459; EC 3.1.3.16, 3.1.3.48]
130208810: mitogen-activated protein kinase kinase kinase 12-like [K04423; EC 2.7.11.25]
130209013: probable nuclear hormone receptor HR38 [K04465]
cacna2d3 (130209021): voltage-dependent calcium channel subunit alpha-2/delta-3 [K04860]
si:zfos-2326c3.2 (130209197): mitogen-activated protein kinase kinase kinase kinase 4 isoform X1 [K04407; EC 2.7.11.1]
rps6kal (130209235): ribosomal protein S6 kinase alpha-6 isoform X1 [K04373; EC 2.7.11.1]
csf1ra (130209282): macrophage colony-stimulating factor 1 receptor [K05090; EC 2.7.10.1]
nfkb1 (130209351): nuclear factor NF-kappa-B p105 subunit isoform X1 [K02580]
mapk9 (130209426): mitogen-activated protein kinase 9 [K04440; EC 2.7.11.24]
fgf24 (130209438): fibroblast growth factor 24 [K04358]
flt4 (130209500): vascular endothelial growth factor receptor 3 isoform X1 [K05097; EC 2.7.10.1]
dusp1 (130209503): dual specificity protein phosphatase 1 [K21278; EC 3.1.3.16, 3.1.3.48]
kdrl (130209516): vascular endothelial growth factor receptor kdr-like [K05096; EC 2.7.10.1]
fgf18a (130209563): fibroblast growth factor 18a [K04358]
tgfb5 (130209644): transforming growth factor beta-2 proprotein [K13376]
fgf20b (130209742): fibroblast growth factor 20b [K04358]
pdgfc (130209766): platelet-derived growth factor C isoform X1 [K05450]
vegfba (130209792): vascular endothelial growth factor A isoform X1 [K05448]
egf (130209810): pro-epidermal growth factor isoform X1 [K04357]
ppp3cb (130209822): serine/threonine-protein phosphatase 2B catalytic subunit beta isoform isoform X1 [K04348; EC 3.1.3.16]
rapgef2b (130209824): rap guanine nucleotide exchange factor 2 isoform X1 [K08018]
fgf16 (130209861): fibroblast growth factor 16 [K04358]
cd40lg (130209868): CD40 ligand [K04389]
pdgfrb (130209934): platelet-derived growth factor receptor beta [K05089; EC 2.7.10.1]
fgf2 (130209937): fibroblast growth factor 2 [K18497]
130210015: caspase-3-like isoform X1 [K02187; EC 3.4.22.56]
130210096: arrestin red cell [K04439]
fgf1a (130210207): putative fibroblast growth factor 1 [K18496]
130210285: heat shock cognate 70 kDa protein-like [K03283]
taok1a (130210298): serine/threonine-protein kinase TAO1 [K04429; EC 2.7.11.1]
rasgrp4 (130210364): RAS guanyl-releasing protein 4 isoform X1 [K04350]
si:ch211-167j9.5 (130210386): tyrosine kinase receptor Cad96Ca isoform X1 [K05093; EC 2.7.10.1]
crk (130210443): adapter molecule crk [K04438]
akt2 (130210496): RAC-beta serine/threonine-protein kinase [K04456; EC 2.7.11.1]
nlk2 (130210504): serine/threonine-protein kinase NLK [K04468; EC 2.7.11.24]
map3k10 (130210589): mitogen-activated protein kinase kinase kinase 10 [K04418; EC 2.7.11.25]
130210696: interleukin 1 receptor accessory protein [K04723]
nf1a (130210700): neurofibromin [K08052]
130210815: RAC-beta serine/threonine-protein kinase-like [K04456; EC 2.7.11.1]
ppp5c (130210921): serine/threonine-protein phosphatase 5 [K04460; EC 3.1.3.16]
tgfb1a (130210959): transforming growth factor, beta 1a [K13375]
relb (130211036): proto-oncogene c-Rel isoform X1 [K09253]
pak1 (130211057): serine/threonine-protein kinase PAK 1 [K04409; EC 2.7.11.1]
arrb1 (130211062): beta-arrestin-1 isoform X1 [K04439]
pdgfd (130211342): platelet-derived growth factor D [K05450]
130211351: Ras GTPase-activating protein 2 [K08053]
130211482: mitogen-activated protein kinase kinase kinase 11 [K04419; EC 2.7.11.25]
rela (130211483): transcription factor p65 isoform X1 [K04735]
130211606: protein phosphatase 3 catalytic subunit alpha isoform X1 [K04348; EC 3.1.3.16]
ecsit (130211746): evolutionarily conserved signaling intermediate in Toll pathway, mitochondrial [K04405]
map4k2 (130211750): mitogen-activated protein kinase kinase kinase kinase 2 isoform X1 [K04414; EC 2.7.11.1]
tp53 (130211870): cellular tumor antigen p53 isoform X1 [K04451]
130212035: RAS guanyl-releasing protein 2 [K12361]
arrb2b (130212061): arrestin, beta 2b [K04439]
130212676: insulin-like growth factor I [K05459]
si:dkey-246i14.3 (130212742): ephrin-A4 isoform X1 [K05462]
efna1b (130212744): ephrin-A1b [K05462]
efna3b (130212745): ephrin-A3b [K05462]
stmn1b (130212812): stathmin 1b [K04381]
nradd (130212884): tumor necrosis factor receptor superfamily member 16 [K02583]
si:ch211-1i11.3 (130212975): mitogen-activated protein kinase kinase kinase 5 isoform X1 [K04426; EC 2.7.11.25]
prkcg (130213123): protein kinase C gamma type isoform X1 [K19663; EC 2.7.11.13]
cacng7b (130213141): voltage-dependent calcium channel gamma-7 subunit isoform X1 [K04872]
ppm1nb (130213163): protein phosphatase, Mg2+/Mn2+ dependent, 1Nb (putative) [K04457; EC 3.1.3.16]
130213187: nuclear factor of activated T-cells, cytoplasmic 1-like [K04446]
ntrk1 (130213198): high affinity nerve growth factor receptor isoform X1 [K03176; EC 2.7.10.1]
130213272: LOW QUALITY PROTEIN: insulin-like growth factor I, juvenile form [K05459]
130213274: insulin-like growth factor I [K05459]
130213275: LOW QUALITY PROTEIN: insulin-like growth factor I [K05459]
130213282: insulin-like growth factor I [K05459]
hsc70 (130213322): heat shock cognate 71 kDa protein [K03283]
cacng8b (130213350): voltage-dependent calcium channel gamma-4 subunit isoform X1 [K04873]
tnfrsf1a (130213463): tumor necrosis factor receptor superfamily member 1A [K03158]
cdc42l (130213488): cell division cycle 42, like [K04393]

[Compounds on the reference map, across all species]
Calcium cation; Diacylglycerol; Lipopolysaccharide; 3',5'-Cyclic AMP; D-myo-Inositol 1,4,5-trisphosphate

The pathway described above: MAPK signaling pathway - Pseudoliparis swirei (Mariana hadal snailfish)
KEGG pathway pswi04010
Class: Environmental Information Processing > Signal transduction

The mitogen-activated protein kinase (MAPK) cascade is a highly conserved module that is involved in various cellular functions, including cell proliferation, differentiation and migration. Mammals express at least four distinctly regulated groups of MAPKs, extracellular signal-related kinases (ERK)-1/2, Jun amino-terminal kinases (JNK1/2/3), p38 proteins (p38alpha/beta/gamma/delta) and ERK5, that are activated by specific MAPKKs: MEK1/2 for ERK1/2, MKK3/6 for the p38, MKK4/7 (JNKK1/2) for the JNKs, and MEK5 for ERK5. Each MAPKK, however, can be activated by more than one MAPKKK, increasing the complexity and diversity of MAPK signalling. Presumably each MAPKKK confers responsiveness to distinct stimuli. For example, activation of ERK1/2 by growth factors depends on the MAPKKK c-Raf, but other MAPKKKs may activate ERK1/2 in response to pro-inflammatory stimuli.

[Diseases]
Short-rib thoracic dysplasia (H02157)

[Related pathways]
Phosphatidylinositol signaling system; Cell cycle; p53 signaling pathway; Apoptosis; Wnt signaling pathway
